Pathway: Oxidative phosphorylation - Punctularia strigosozonata
KEGG pathway psq00190
Organism: Punctularia strigosozonata (Eukaryotes > Fungi > Basidiomycetes > Agaricomycetes)
Derived from the reference map by orthology, which does not show that the pathway is active here.
Class: Metabolism > Energy metabolism

Reactions
- Succinate + Quinone => Fumarate + Hydroquinone. Quinone + Succinate <=> Hydroquinone + Fumarate (R02164, EC 1.3.5.1). Catalysed by succinate dehydrogenase (ubiquinone) flavoprotein subunit: PUNSTDRAFT_121189; succinate dehydrogenase (ubiquinone) iron-sulfur subunit: PUNSTDRAFT_74827; succinate dehydrogenase (ubiquinone) cytochrome b560 subunit: PUNSTDRAFT_123015; succinate dehydrogenase (ubiquinone) membrane anchor subunit: PUNSTDRAFT_76292.
- Ubiquinone + NADH + H+ => Ubiquinol + NAD+. Ubiquinone + NADH + H+ + 4 H+ <=> Ubiquinol + NAD+ + 4 H+ (R11945, EC 7.1.1.2). Catalysed by NADH dehydrogenase (ubiquinone) Fe-S protein 1: PUNSTDRAFT_59413; NADH dehydrogenase (ubiquinone) Fe-S protein 2: PUNSTDRAFT_96133; NADH dehydrogenase (ubiquinone) Fe-S protein 3: PUNSTDRAFT_140109; NADH dehydrogenase (ubiquinone) Fe-S protein 7: PUNSTDRAFT_99387; NADH dehydrogenase (ubiquinone) Fe-S protein 8: PUNSTDRAFT_64502; NADH dehydrogenase (ubiquinone) flavoprotein 1: PUNSTDRAFT_49552; NADH dehydrogenase (ubiquinone) flavoprotein 2: PUNSTDRAFT_104301.
- Ubiquinone + Succinate <=> Ubiquinol + Fumarate (R13223, EC 1.3.5.1). Catalysed by succinate dehydrogenase (ubiquinone) flavoprotein subunit: PUNSTDRAFT_121189; succinate dehydrogenase (ubiquinone) iron-sulfur subunit: PUNSTDRAFT_74827.

Other genes on the map
- PUNSTDRAFT_111333: hypothetical protein [K03937]
- PUNSTDRAFT_115896: NADH dehydrogenase alpha subcomplex subunit 2 [K03946]
- PUNSTDRAFT_99774: hypothetical protein [K03948]
- PUNSTDRAFT_94960: NADH2 dehydrogenase [K03949]
- PUNSTDRAFT_128041: hypothetical protein [K03950]
- PUNSTDRAFT_84585: NADH dehydrogenase alpha subcomplex subunit 8 [K03952]
- PUNSTDRAFT_49611: NAD(P)-binding protein [K03953]
- PUNSTDRAFT_95873: acyl carrier protein [K03955]
- PUNSTDRAFT_132607: hypothetical protein [K11353]
- PUNSTDRAFT_113146: hypothetical protein [K03964]
- PUNSTDRAFT_132586: hypothetical protein [K03965]
- PUNSTDRAFT_55004: FAD/NAD(P)-binding domain-containing protein [K03885; EC 1.6.5.9]
- PUNSTDRAFT_122381: NADH dehydrogenase [K03885; EC 1.6.5.9]
- PUNSTDRAFT_70976: mitochondrial NADH dehydrogenase [K03885; EC 1.6.5.9]
- PUNSTDRAFT_56741: ubiquinol-cytochrome c r [K00411; EC 7.1.1.8]
- PUNSTDRAFT_73510: hypothetical protein [K00413]
- PUNSTDRAFT_75017: LuxS/MPP-like metallohydrolase [K00415]
- PUNSTDRAFT_146019: Non-heme 11 kDa protein of cytochrome bc1 complex [K00416]
- PUNSTDRAFT_80939: hypothetical protein [K00418]
- PUNSTDRAFT_132392: ubiquinol-cytochrome C reductase UQCRX/QCR9-like protein [K00419]
- PUNSTDRAFT_47218: protoheme IX farnesyltransferase [K02257; EC 2.5.1.141]
- PUNSTDRAFT_18529: COX4-domain-containing protein [K02263]
- PUNSTDRAFT_59158: COX5A-domain-containing protein [K02264]
- PUNSTDRAFT_75575: COX5B-domain-containing protein [K02265]
- PUNSTDRAFT_129753: mitochondrial cytochrome c oxidase subunit VIa [K02266]
- PUNSTDRAFT_138161: cytochrome c oxidase subunit VIb [K02267]
- PUNSTDRAFT_90693: cytochrome-c oxidase subunit VIIa [K02269]
- PUNSTDRAFT_132789: hypothetical protein [K02272]
- PUNSTDRAFT_55689: hypothetical protein [K02272]
- PUNSTDRAFT_120104: hypothetical protein [K02258]
- PUNSTDRAFT_63864: cytochrome oxidase assembly [K02259; EC 1.17.99.9]
- PUNSTDRAFT_60827: hypothetical protein [K02260]
- PUNSTDRAFT_52199: cytochrome c C1 [K08738]
- PUNSTDRAFT_139751: hypothetical protein [K02132]
- PUNSTDRAFT_88901: hypothetical protein [K02132]
- PUNSTDRAFT_28211: P-loop containing nucleoside triphosphate hydrolase protein [K02132]
- PUNSTDRAFT_136829: hypothetical protein [K02132]
- PUNSTDRAFT_104527: ATP synthase F1 beta subunit [K02133; EC 7.1.2.2]
- PUNSTDRAFT_80862: ATP synthase F1 gamma [K02136]
- PUNSTDRAFT_141958: epsilon subunit of F1F0-ATP synthase N-terminal domain-containing protein [K02134]
- PUNSTDRAFT_98425: ATP synthase subunit 5 [K02137]
- PUNSTDRAFT_91008: hypothetical protein [K02127]
- PUNSTDRAFT_142719: ATP synthase d subunit [K02138]
- PUNSTDRAFT_96182: hypothetical protein [K01549]
- PUNSTDRAFT_130541: hypothetical protein [K02139]
- PUNSTDRAFT_94002: hypothetical protein [K02140]
- PUNSTDRAFT_137272: hypothetical protein [K02141]
- PUNSTDRAFT_114139: V-type ATPase [K02145; EC 7.1.2.2]
- PUNSTDRAFT_81927: vacuolar ATP synthase [K02147]
- PUNSTDRAFT_114725: vacuolar ATP synthase subunit D [K02149]
- PUNSTDRAFT_137611: ATPase V1/A1 complex subunit E [K02150]
- PUNSTDRAFT_140138: vacuolar ATP synthase [K02151]
- PUNSTDRAFT_116783: V-type ATPase [K02152]
- PUNSTDRAFT_53127: ATPase V1 complex subunit H [K02144]
- PUNSTDRAFT_53305: ATPase V0/A0 complex [K02154]
- PUNSTDRAFT_41959: vacuolar ATP synthase [K02155]
- PUNSTDRAFT_49904: V-type ATPase [K02155]
- PUNSTDRAFT_98685: hypothetical protein [K03661]
- PUNSTDRAFT_130887: ATPase V0 complex subunit D [K02146]
- PUNSTDRAFT_75311: hypothetical protein [K02153]
- PUNSTDRAFT_69154: plasma-membrane proton-e [K01535; EC 7.1.2.1]
- PUNSTDRAFT_68246: plasma-membrane proton-e [K01535; EC 7.1.2.1]
- PUNSTDRAFT_48824: inorganic diphosphatase [K01507; EC 3.6.1.1]

Modules complete in this genome
- Succinate dehydrogenase (ubiquinone) (M00148)
